A KEGG organism pathway
Organism: Culex quinquefasciatus (southern house mosquito) (Eukaryotes > Animals > Insects > Diptera)
Projected from a reference pathway through KEGG orthologs, so not all of it need apply to this organism.

[Interactions and regulation (reference wiring, genes placed by orthology)]
* CpipJ_CPIJ004682 [LAMA1_2] group (CpipJ_CPIJ004682 [LAMA1_2], CpipJ_CPIJ004683 [LAMA1_2], CpipJ_CPIJ003989 [LAMA3_5], CpipJ_CPIJ011714 [LAMB1], CpipJ_CPIJ002055 [LAMC1]) activates CpipJ_CPIJ006690 [ITGB1].
* CpipJ_CPIJ000931 [COL2A] group (CpipJ_CPIJ000931 [COL2A], CpipJ_CPIJ005294 [COL4A], CpipJ_CPIJ005295 [COL4A], CpipJ_CPIJ006421 [COL9A]) activates CpipJ_CPIJ006690 [ITGB1].
* CpipJ_CPIJ004682 [LAMA1_2] group activates CpipJ_CPIJ006690 [ITGB1].
* CpipJ_CPIJ000931 [COL2A] group activates CpipJ_CPIJ006690 [ITGB1].
* CpipJ_CPIJ004682 [LAMA1_2] group activates CpipJ_CPIJ006690 [ITGB1].
* CpipJ_CPIJ009462 [THBS2S] group (CpipJ_CPIJ009462 [THBS2S], CpipJ_CPIJ011343 [THBS2S], CpipJ_CPIJ016495 [THBS2S], CpipJ_CPIJ016496 [THBS2S], CpipJ_CPIJ016497 [THBS2S], CpipJ_CPIJ016498 [THBS2S]) activates CpipJ_CPIJ006690 [ITGB1].
* CpipJ_CPIJ004682 [LAMA1_2] group activates CpipJ_CPIJ006690 [ITGB1].
* CpipJ_CPIJ009462 [THBS2S] group activates CpipJ_CPIJ006690 [ITGB1].
* CpipJ_CPIJ000931 [COL2A] group activates CpipJ_CPIJ006690 [ITGB1].
* CpipJ_CPIJ000931 [COL2A] group activates CpipJ_CPIJ006690 [ITGB1].
* CpipJ_CPIJ004682 [LAMA1_2] group activates the complex of CpipJ_CPIJ006690 [ITGB1] + CpipJ_CPIJ003164 [ITGA7].
* CpipJ_CPIJ009462 [THBS2S] group activates CpipJ_CPIJ006690 [ITGB1].
* CpipJ_CPIJ005294 [COL4A] group (CpipJ_CPIJ000931 [COL2A], CpipJ_CPIJ005294 [COL4A], CpipJ_CPIJ005295 [COL4A], CpipJ_CPIJ006421 [COL9A], CpipJ_CPIJ009462 [THBS2S], CpipJ_CPIJ011343 [THBS2S], CpipJ_CPIJ016495 [THBS2S], CpipJ_CPIJ016496 [THBS2S], CpipJ_CPIJ016497 [THBS2S], CpipJ_CPIJ016498 [THBS2S], CpipJ_CPIJ004682 [LAMA1_2], CpipJ_CPIJ004683 [LAMA1_2], CpipJ_CPIJ003989 [LAMA3_5], CpipJ_CPIJ011714 [LAMB1], CpipJ_CPIJ002055 [LAMC1]) activates the complex of CpipJ_CPIJ006690 [ITGB1] + CpipJ_CPIJ003164 [ITGA7].
* The complex of CpipJ_CPIJ006690 [ITGB1] + CpipJ_CPIJ003164 [ITGA7] activates CpipJ_CPIJ001681 [FLNA] group (CpipJ_CPIJ001681 [FLNA], CpipJ_CPIJ001684 [FLNA], CpipJ_CPIJ006590 [FLNA], CpipJ_CPIJ006592 [FLNA]), CpipJ_CPIJ011390 [TLN], CpipJ_CPIJ013873 [VCL], CpipJ_CPIJ003871 [PXN]/CpipJ_CPIJ010989 [PXN], CpipJ_CPIJ019577 [ACTN1_4], CpipJ_CPIJ003339 [FERMT2], the complex of CpipJ_CPIJ003742 [PARV] + CpipJ_CPIJ009740 [LIMS1_2] + CpipJ_CPIJ016644 [ILK], CpipJ_CPIJ017572 [PTK2]/CpipJ_CPIJ017573 [PTK2] and CpipJ_CPIJ007458 [SRC].
* CpipJ_CPIJ003871 [PXN]/CpipJ_CPIJ010989 [PXN] activates CpipJ_CPIJ005785 [ACTB_G1] group (CpipJ_CPIJ005785 [ACTB_G1], CpipJ_CPIJ005786 [ACTB_G1], CpipJ_CPIJ009808 [ACTB_G1], CpipJ_CPIJ012090 [ACTB_G1], CpipJ_CPIJ012570 [ACTB_G1], CpipJ_CPIJ012572 [ACTB_G1], CpipJ_CPIJ012573 [ACTB_G1], CpipJ_CPIJ012574 [ACTB_G1], CpipJ_CPIJ016462 [ACTB_G1]).
* CpipJ_CPIJ013873 [VCL] activates CpipJ_CPIJ005785 [ACTB_G1] group.
* CpipJ_CPIJ011390 [TLN] activates CpipJ_CPIJ005785 [ACTB_G1] group.
* CpipJ_CPIJ001681 [FLNA] group activates CpipJ_CPIJ005785 [ACTB_G1] group.
* The complex of CpipJ_CPIJ003742 [PARV] + CpipJ_CPIJ009740 [LIMS1_2] + CpipJ_CPIJ016644 [ILK] activates CpipJ_CPIJ005785 [ACTB_G1] group.
* CpipJ_CPIJ019577 [ACTN1_4] activates CpipJ_CPIJ005785 [ACTB_G1] group.
* CpipJ_CPIJ007458 [SRC] activates CpipJ_CPIJ011236 [PIK3R1_2_3]/CpipJ_CPIJ018151 [PIK3R1_2_3]/CpipJ_CPIJ005543 [PIK3CA_B_D].
* CpipJ_CPIJ011236 [PIK3R1_2_3]/CpipJ_CPIJ018151 [PIK3R1_2_3]/CpipJ_CPIJ005543 [PIK3CA_B_D] indirectly activates CpipJ_CPIJ007754 [AKT].
* CpipJ_CPIJ007754 [AKT] activates CpipJ_CPIJ004787 [MTOR] by phosphorylation.
* CpipJ_CPIJ017572 [PTK2]/CpipJ_CPIJ017573 [PTK2] activates CpipJ_CPIJ011236 [PIK3R1_2_3]/CpipJ_CPIJ018151 [PIK3R1_2_3]/CpipJ_CPIJ005543 [PIK3CA_B_D].
* CpipJ_CPIJ016644 [ILK] inhibits CpipJ_CPIJ006114 [GSK3B] by phosphorylation.
* CpipJ_CPIJ016644 [ILK] activates CpipJ_CPIJ007754 [AKT] by phosphorylation.
* CpipJ_CPIJ006114 [GSK3B] inhibits CpipJ_CPIJ006700 [CTNNB1] by phosphorylation.
* CpipJ_CPIJ006700 [CTNNB1] indirectly activates CpipJ_CPIJ008538 [CCND2]/CpipJ_CPIJ010553 [CCND2]/CpipJ_CPIJ014520 [CCND2].
* CpipJ_CPIJ001400 [RAC1]/CpipJ_CPIJ009514 [RAC1]/CpipJ_CPIJ013262 [RAC1] indirectly activates CpipJ_CPIJ005785 [ACTB_G1] group.
* CpipJ_CPIJ014902 [CDC42] indirectly activates CpipJ_CPIJ005785 [ACTB_G1] group.
* CpipJ_CPIJ009203 [EGFR] group (CpipJ_CPIJ009203 [EGFR], CpipJ_CPIJ012087 [FLT1], CpipJ_CPIJ012088 [FLT1], CpipJ_CPIJ019108 [FLT1]) binds CpipJ_CPIJ003100 [NCK2].
* CpipJ_CPIJ003100 [NCK2] binds CpipJ_CPIJ009740 [LIMS1_2].

[Genes]
* CpipJ_CPIJ000931: conserved hypothetical protein [K19719]
* CpipJ_CPIJ005294: collagen IV alpha 1 chain [K06237]
* CpipJ_CPIJ005295: collagen alpha-2(IV) chain [K06237]
* CpipJ_CPIJ006421: conserved hypothetical protein [K08131]
* CpipJ_CPIJ004682: laminin subunit beta-1 [K05637]
* CpipJ_CPIJ004683: laminin alpha-1, 2 chain [K05637]
* CpipJ_CPIJ003989: laminin subunit alpha [K06240]
* CpipJ_CPIJ011714: laminin subunit beta-1 [K05636]
* CpipJ_CPIJ002055: laminin subunit gamma-1 [K05635]
* CpipJ_CPIJ006690: integrin beta-PS [K05719]
* CpipJ_CPIJ009462: thrombospondin [K04659]
* CpipJ_CPIJ011343: thrombospondin [K04659]
* CpipJ_CPIJ016495: thrombospondin-4 [K04659]
* CpipJ_CPIJ016496: thrombospondin-4 [K04659]
* CpipJ_CPIJ016497: thrombospondin-4 [K04659]
* CpipJ_CPIJ016498: thrombospondin [K04659]
* CpipJ_CPIJ003164: integrin alpha-PS1 [K06583]
* CpipJ_CPIJ001681: filamin [K04437]
* CpipJ_CPIJ001684: filamin [K04437]
* CpipJ_CPIJ006590: filamin [K04437]
* CpipJ_CPIJ006592: conserved hypothetical protein [K04437]
* CpipJ_CPIJ011390: talin-1 [K06271]
* CpipJ_CPIJ003871: paxillin [K05760]
* CpipJ_CPIJ010989: paxillin [K05760]
* CpipJ_CPIJ013873: vinculin [K05700]
* CpipJ_CPIJ019577: alpha-actinin [K05699]
* CpipJ_CPIJ003339: fermitin 1 [K17083]
* CpipJ_CPIJ003742: beta-parvin [K06275]
* CpipJ_CPIJ016644: integrin-linked protein kinase [K06272; EC 2.7.11.1]
* CpipJ_CPIJ009740: LIM protein pin-2 [K23354]
* CpipJ_CPIJ005785: actin-87E [K05692]
* CpipJ_CPIJ005786: actin-2 [K05692]
* CpipJ_CPIJ009808: conserved hypothetical protein [K05692]
* CpipJ_CPIJ012090: actin [K05692]
* CpipJ_CPIJ012570: actin-5 [K05692]
* CpipJ_CPIJ012572: actin [K05692]
* CpipJ_CPIJ012573: actin [K05692]
* CpipJ_CPIJ012574: actin [K05692]
* CpipJ_CPIJ016462: actin 1 [K05692]
* CpipJ_CPIJ001400: rho GTPase [K04392]
* CpipJ_CPIJ009514: Cdc42 protein [K04392]
* CpipJ_CPIJ013262: cell division control protein 42 [K04392]
* CpipJ_CPIJ014902: CDC42 [K04393]
* CpipJ_CPIJ006114: mck1 [K03083; EC 2.7.11.26]
* CpipJ_CPIJ006700: armadillo [K02105]
* CpipJ_CPIJ008538: cyclin d [K10151]
* CpipJ_CPIJ010553: cyclin d [K10151]
* CpipJ_CPIJ014520: conserved hypothetical protein [K10151]
* CpipJ_CPIJ007754: rac serine/threonine kinase [K04456; EC 2.7.11.1]
* CpipJ_CPIJ004787: FKBP12-rapamycin complex-associated protein [K07203; EC 2.7.11.1]
* CpipJ_CPIJ017572: focal adhesion kinase [K05725; EC 2.7.10.2]
* CpipJ_CPIJ017573: focal adhesion kinase [K05725; EC 2.7.10.2]
* CpipJ_CPIJ007458: tyrosine-protein kinase src64b [K05704; EC 2.7.10.2]
* CpipJ_CPIJ005543: phosphatidylinositol 3-kinase 1 [K00922; EC 2.7.1.153]
* CpipJ_CPIJ011236: phosphatidylinositol 3-kinase regulatory subunit [K02649]
* CpipJ_CPIJ018151: phosphatidylinositol 3-kinase regulatory subunit [K02649]
* CpipJ_CPIJ009203: melanoma receptor tyrosine-protein kinase [K04361; EC 2.7.10.1]
* CpipJ_CPIJ012087: vascular endothelial growth factor receptor 1 [K05096; EC 2.7.10.1]
* CpipJ_CPIJ012088: tyrosine-protein kinase SRK2 [K05096; EC 2.7.10.1]
* CpipJ_CPIJ019108: pdgf/vegf receptor [K05096; EC 2.7.10.1]
* CpipJ_CPIJ003100: cytoplasmic protein NCK1 [K19862]

The pathway described above: Integrin signaling - Culex quinquefasciatus (southern house mosquito)
KEGG pathway cqu04518
